Organism: Quercus lobata
Source: MapMan bin assignment (PLAZA 5.0)

Genes assigned to this bin (2):
- QL07p025530
- QL07p025506

MapMan bin: Protein biosynthesis > ribosome biogenesis > small ribosomal subunit (SSU) > SSU processome > pre-40S ribosomal subunit nuclear assembly > assembly factor (RRP5)
Identifier: 17.1.3.2.1.9
Parent bin: Protein biosynthesis > ribosome biogenesis > small ribosomal subunit (SSU) > SSU processome > pre-40S ribosomal subunit nuclear assembly
